Organism: Cajanus cajan

Inferred computationally, by protein orthology, from the curated rice pathway; names of forms and residue numbers follow that pathway's proteins.

Steps (the source gives no order):

1. 4,8,13-trimethylhexadeca-heptaenedial biosynthesis from lycopene
Inputs: trans-lycopene + O2
Outputs: pseudoionone + 4,8,13-trimethylhexadeca-heptaenedial
Location: plastid stroma
Where:
  trans-lycopene = lycopene

2. 4,9,13-trimethyltetradeca-2,4,6,8,10,12-hexaene-1,14-dial biosynthesis from lycopene
Inputs: trans-lycopene + O2
Outputs: pseudoionone + 4,9,13-trimethyltetradeca-2,4,6,8,10,12-hexaene-1,14-dial
Location: plastid stroma

3. 4,9-dimethyldodeca-2,4,6,8,10-pentaene-1,12-dial biosynthesis from lycopene
Inputs: trans-lycopene + O2
Outputs: pseudoionone + 4,9-dimethyldodeca-2,4,6,8,10-pentaene-1,12-dial
Location: plastid stroma
Catalysed by: C.cajan_22031 [cytosol], carotenoid dioxygenase activity
Where:
  4,9-dimethyldodeca-2,4,6,8,10-pentaene-1,12-dial = 4,9-dimethyldodeca-2,4,6,8,10-pentaenedial

Members (1): C.cajan_22031

These steps make up the pathway: Lycopene catabolism
Plant Reactome R-CCA-9609352; GO: lycopene catabolic process (GO:1901176)

Part of: Secondary metabolism